A KEGG organism pathway
Organism: Nitrospira defluvii (Prokaryotes > Bacteria > Nitrospirota > Nitrospira)
Projected from a reference pathway through KEGG orthologs, so not all of it need apply to this organism.

[Genes]
secY (NIDE1331): Preprotein translocase, membrane subunit SecY [K03076]
secE (NIDE1298): Preprotein translocase, subunit SecE [K03073]
secG (NIDE1104): Preprotein translocase, membrane subunit SecG [K03075]
secD (NIDE3287): Protein-export membrane protein SecD [K03072]
secF (NIDE3286): Protein-export membrane protein SecF [K03074]
yajC (NIDE3288): Preprotein translocase, subunit YajC [K03210]
oxaA (NIDE0360): Inner-membrane protein insertion factor OxaA [K03217]
secA (NIDE0623): Preprotein translocase subunit SecA [K03070; EC 7.4.2.8]
secA (NIDE2722): Protein translocase, subunit SecA [K03070; EC 7.4.2.8]
ffh (NIDE3074): Signal recognition particle protein [K03106; EC 3.6.5.4]
ftsY (NIDE4087): Cell division protein ftsY homolog [K03110]
tatA (NIDE3273): Twin-arginine translocation protein TatA/E [K03116]
NIDE4074: putative Twin-arginine translocation protein TatA2 [K03116]
tatA3 (NIDE4075): Twin-arginine translocation protein TatA3 [K03116]
tatC (NIDE1681): Sec-independent protein translocase TatC [K03118]
tatC (NIDE3343): Twin-arginine targeting protein translocase TatC [K03118]
lepB (NIDE2552): Signal peptidase I [K03100; EC 3.4.21.89]
lspA (NIDE1078): Lipoprotein signal peptidase [K03101; EC 3.4.23.36]

Name of this pathway: Protein export - Nitrospira defluvii
KEGG pathway nde03060
Class: Genetic Information Processing > Folding, sorting and degradation
